A KEGG organism pathway
Organism: Struthio camelus australis (South African ostrich) (Eukaryotes > Animals > Birds > Palaeognathae)
The steps and any description are KEGG's general ones. This genome's genes are matched to them by orthology.

## Interactions and regulation (reference wiring, genes placed by orthology)
- MMAB activates Cob(II)alamin by binding.
- Cobamide coenzyme activates MUT.
- Cobamide coenzyme binds MMAA.
- MMAA binds MUT.
- Hydroxocobalamin/Cyanocobalamin/Methylcobalamin activates MMACHC by binding.
- Cob(II)alamin binds MMADHC.
- Cob(II)alamin activates MMADHC by binding.
- MMADHC changes state to Cob(II)alamin.
- [Methionine synthase]-cob(II)alamin activates MTRR by binding.

## Genes
- LMBRD1 (104153318): probable lysosomal cobalamin transporter [K14617]
- ABCD4 (104141547): ATP-binding cassette sub-family D member 4 isoform X1 [K05678; EC 7.6.2.8]
- MMACHC (104147984): methylmalonic aciduria and homocystinuria type C protein [K14618; EC 1.16.1.6, 2.5.1.151]
- MMADHC (104138736): methylmalonic aciduria and homocystinuria type D protein, mitochondrial [K26006]
- MMAB (104149394): cob(I)yrinic acid a,c-diamide adenosyltransferase, mitochondrial [K00798; EC 2.5.1.17]
- MMAA (104153374): methylmalonic aciduria type A protein, mitochondrial [K07588; EC 3.6.5.-]
- MUT (104144858): methylmalonyl-CoA mutase, mitochondrial [K01847; EC 5.4.99.2]
- MTRR (104137821): methionine synthase reductase [K00597; EC 1.16.1.8]
- MTR (104153895): methionine synthase isoform X1 [K00548; EC 2.1.1.13]
- ZNF143 (104147518): LOW QUALITY PROTEIN: zinc finger protein 143 [K20828]
- ZNF76 (104142103): zinc finger protein 76 [K20828]
- PRDX1 (104147985): peroxiredoxin-1 [K13279; EC 1.11.1.24]

Name of this pathway: Cobalamin transport and metabolism - Struthio camelus australis (South African ostrich)
KEGG pathway scam04980
Class: Organismal Systems > Digestive system
